Transport, Outer Membrane Porin in Neosynechococcus sphagnicola sy1 CAUP A 1101
Subsystem of EMBL GEMs Neosynechococcus sphagnicola sy1 CAUP A 1101, a genome-scale metabolic model of Neosynechococcus sphagnicola sy1 CAUP A 1101. It holds 19 reactions.
The model file names no subsystems; reactions are grouped by the subsystem or pathway that their identifiers have in BiGG, VMH, KEGG or MetaCyc, so a group may be only a fragment of its pathway.

- L-alanine-D-glutamate-meso-2,6-diaminoheptanedioate-D-alanine [extracellular space] ⇌ L-alanine-D-glutamate-meso-2,6-diaminoheptanedioate-D-alanine [periplasm]. LalaDgluMdapDala (pentapeptide) transport via diffusion (extracellular to periplasm), no gene assigned.
- Aminoimidazole-riboside [extracellular space] ⇌ Aminoimidazole-riboside [periplasm]. Aminoimidazole riboside transport via diffusion extracellular to periplasm, no gene assigned.
- N-Acetyl-D-glucosamine(anhydrous)N-Acetylmuramic acid [extracellular space] ⇌ N-Acetyl-D-glucosamine(anhydrous)N-Acetylmuramic acid [periplasm]. GlcNAc-anhMurNAc transport via diffusion (extracellular to periplasm), no gene assigned.
- Arsenite [extracellular space] ⇌ Arsenite [periplasm]. Arsenite transport via diffusion (extracellular to periplasm), no gene assigned.
- Cadmium [extracellular space] ⇌ Cadmium [periplasm]. Cadmium (Cd+2) transport via diffusion (extracellular to periplasm), no gene assigned.
- Cu+ [extracellular space] ⇌ Cu+ [periplasm]. Copper (Cu+1) transport via diffusion (extracellular to periplasm), no gene assigned.
- Formaldehyde [extracellular space] ⇌ Formaldehyde [periplasm]. Formaldehyde transport via diffusion (extracellular to periplasm), no gene assigned.
- Fe2+ [extracellular space] ⇌ Fe2+ [periplasm]. Iron (II) transport via diffusion (extracellular to periplasm), no gene assigned.
- Fe3+ [extracellular space] ⇌ Fe3+ [periplasm]. Iron (III) transport via diffusion (extracellular to periplasm), no gene assigned.
- D-Glucose 1-phosphate [extracellular space] ⇌ D-Glucose 1-phosphate [periplasm]. D-glucose 1-phosphate transport via diffusion, no gene assigned.
- Alpha-D-Galactose 1-phosphate [extracellular space] ⇌ Alpha-D-Galactose 1-phosphate [periplasm]. D-galactose 1-phosphate transport via diffusion (extracellular to periplasm), no gene assigned.
- D-Glucuronate [extracellular space] ⇌ D-Glucuronate [periplasm]. D-glucuronat transport via diffusion (extracellular to periplasm), no gene assigned.
- L-Glutamate [extracellular space] ⇌ L-Glutamate [periplasm]. L-glutamate transport via diffusion (extracellular to periplasm), no gene assigned.
- H2O [extracellular space] ⇌ H2O [periplasm]. H2O transport via diffusion (extracellular to periplasm), spontaneous (no gene).
- Hydrogen sulfide [extracellular space] ⇌ Hydrogen sulfide [periplasm]. H2s transport via diffusion (extracellular to periplasm), no gene assigned.
- Magnesium [extracellular space] ⇌ Magnesium [periplasm]. Magnesium (Mg+2) transport via diffusion (extracellular to periplasm), no gene assigned.
- Ammonium [extracellular space] ⇌ Ammonium [periplasm]. Ammonia transport via diffusion (extracellular to periplasm), spontaneous (no gene).
- Phenylacetaldehyde [extracellular space] ⇌ Phenylacetaldehyde [periplasm]. Phenethylacetaldehyde transport via diffusion (extracellular to periplasm), no gene assigned.
- Sulfate [extracellular space] ⇌ Sulfate [periplasm]. Sulfate transport via diffusion (extracellular to periplasm), no gene assigned.